Glycerolipid metabolism in Anabarilius grahami

Class: Lipid metabolism. Proteins placed by automatic annotation (unreviewed entries).

Member: diacylglycerol kinase (ATP) (EC 2.7.1.107); ceramide kinase (EC 2.7.1.138); acylglycerol kinase (EC 2.7.1.94). Genes: DPX16_17086 (A0A3N0YAJ8)
  a 1,2-diacyl-sn-glycerol + ATP = a 1,2-diacyl-sn-glycero-3-phosphate + ADP + H(+) [RHEA:10272]
  1,2-di-(9Z-octadecenoyl)-sn-glycerol + ATP = 1,2-di-(9Z-octadecenoyl)-sn-glycero-3-phosphate + ADP + H(+) [RHEA:40327]
  1-hexadecanoyl-sn-glycerol + ATP = 1-hexadecanoyl-sn-glycero-3-phosphate + ADP + H(+) [RHEA:43308]
  N-(hexanoyl)sphing-4-enine + ATP = N-hexanoylsphing-4-enine 1-phosphate + ADP + H(+) [RHEA:43312]
  2-(5Z,8Z,11Z,14Z-eicosatetraenoyl)-glycerol + ATP = 2-(5Z,8Z,11Z,14Z-eicosatetraenoyl)-sn-glycero-3-phosphate + ADP + H(+) [RHEA:43316]
  an N-acylsphing-4-enine + ATP = an N-acylsphing-4-enine 1-phosphate + ADP + H(+) [RHEA:17929]
  1-(9Z-octadecenoyl)-sn-glycerol + ATP = 1-(9Z-octadecenoyl)-sn-glycero-3-phosphate + ADP + H(+) [RHEA:41079]
  a monoacylglycerol + ATP = a monoacyl-sn-glycero-3-phosphate + ADP + H(+) [RHEA:19293]
  a 2-acylglycerol + ATP = a 2-acyl-sn-glycerol 3-phosphate + ADP + H(+) [RHEA:39847]
  a 1-acyl-sn-glycerol + ATP = a 1-acyl-sn-glycero-3-phosphate + ADP + H(+) [RHEA:33747]
  1-(5Z,8Z,11Z,14Z-eicosatetraenoyl)-sn-glycerol + ATP = 1-(5Z,8Z,11Z,14Z-eicosatetraenoyl)-sn-glycero-3-phosphate + ADP + H(+) [RHEA:43328]
Member: diacylglycerol kinase (ATP) (EC 2.7.1.107). Genes: DPX16_3612 (A0A3N0XSR3)
  1,2-di-(9Z-octadecenoyl)-sn-glycerol + ATP = 1,2-di-(9Z-octadecenoyl)-sn-glycero-3-phosphate + ADP + H(+) [RHEA:40327]
  a 1,2-diacyl-sn-glycerol + ATP = a 1,2-diacyl-sn-glycero-3-phosphate + ADP + H(+) [RHEA:10272]
Member: diacylglycerol kinase (ATP) (EC 2.7.1.107). Genes: DPX16_7337 (A0A3N0Z2R7), DPX16_11814 (A0A3N0Z861)
  1,2-di-(9Z-octadecenoyl)-sn-glycerol + ATP = 1,2-di-(9Z-octadecenoyl)-sn-glycero-3-phosphate + ADP + H(+) [RHEA:40327]
  a 1,2-diacyl-sn-glycerol + ATP = a 1,2-diacyl-sn-glycero-3-phosphate + ADP + H(+) [RHEA:10272]
  1-octadecanoyl-2-(5Z,8Z,11Z,14Z-eicosatetraenoyl)-sn-glycerol + ATP = 1-octadecanoyl-2-(5Z,8Z,11Z,14Z-eicosatetraenoyl)-sn-glycero-3-phosphate + ADP + H(+) [RHEA:40323]
Member: diacylglycerol kinase (ATP) (EC 2.7.1.107); alkylglycerol kinase (EC 2.7.1.93). Genes: DPX16_20670 (A0A3N0YMQ2)
  1,2-di-(9Z-octadecenoyl)-sn-glycerol + ATP = 1,2-di-(9Z-octadecenoyl)-sn-glycero-3-phosphate + ADP + H(+) [RHEA:40327]
  a 1,2-diacyl-sn-glycerol + ATP = a 1,2-diacyl-sn-glycero-3-phosphate + ADP + H(+) [RHEA:10272]
  1-octadecanoyl-2-(5Z,8Z,11Z,14Z-eicosatetraenoyl)-sn-glycerol + ATP = 1-octadecanoyl-2-(5Z,8Z,11Z,14Z-eicosatetraenoyl)-sn-glycero-3-phosphate + ADP + H(+) [RHEA:40323]
  1,2-didecanoyl-sn-glycerol + ATP = 1,2-didecanoyl-sn-glycero-3-phosphate + ADP + H(+) [RHEA:43428]
  a 1-O-alkyl-sn-glycerol + ATP = a 1-O-alkyl-sn-glycero-3-phosphate + ADP + H(+) [RHEA:16937]
  1-O-hexadecyl-sn-glycerol + ATP = 1-O-hexadecyl-sn-glycero-3-phosphate + ADP + H(+) [RHEA:41672]
  1-O-alkyl-2-acyl-sn-glycerol + ATP = 1-O-alkyl-2-acyl-sn-glycero-3-phosphate + ADP + H(+) [RHEA:44072]
  1-O-hexadecyl-2-acetyl-sn-glycerol + ATP = 1-O-hexadecyl-2-acetyl-sn-glycero-3-phosphate + ADP + H(+) [RHEA:41676]
  1-O-hexadecyl-2-(5Z,8Z,11Z,14Z-eicosatetraenoyl)-sn-glycerol + ATP = 1-O-hexadecyl-2-(5Z,8Z,11Z,14Z-eicosatetraenoyl)-sn-glycero-3-phosphate + ADP + H(+) [RHEA:40403]
  1-hexadecanoyl-2-(9Z-octadecenoyl)-sn-glycerol + ATP = 1-hexadecanoyl-2-(9Z-octadecenoyl)-sn-glycero-3-phosphate + ADP + H(+) [RHEA:43416]
  1-O-hexadecyl-2-(9Z-octadecenoyl)-sn-glycerol + ATP = 1-O-hexadecyl-2-(9Z-octadecenoyl)-sn-glycero-3-phosphate + ADP + H(+) [RHEA:40407]
  1,2-dihexadecanoyl-sn-glycerol + ATP = 1,2-dihexadecanoyl-sn-glycero-3-phosphate + ADP + H(+) [RHEA:63324]
  2-(9Z-octadecenoyl)-glycerol + ATP = 2-(9Z-octadecenoyl)-sn-glycero-3-phosphate + ADP + H(+) [RHEA:63328]
Member: diacylglycerol kinase (ATP) (EC 2.7.1.107). Genes: DPX16_20199 (A0A3N0XFT7)
  1,2-di-(9Z-octadecenoyl)-sn-glycerol + ATP = 1,2-di-(9Z-octadecenoyl)-sn-glycero-3-phosphate + ADP + H(+) [RHEA:40327]
  a 1,2-diacyl-sn-glycerol + ATP = a 1,2-diacyl-sn-glycero-3-phosphate + ADP + H(+) [RHEA:10272]
  1-octadecanoyl-2-(9Z,12Z)-octadecadienoyl-sn-glycerol + ATP = 1-octadecanoyl-2-(9Z,12Z-octadecadienoyl)-sn-glycero-3-phosphate + ADP + H(+) [RHEA:40339]
  1,2-di-(5Z,8Z,11Z,14Z)-eicosatetraenoyl-sn-glycerol + ATP = 1,2-di-(5Z,8Z,11Z,14Z)-eicosatetraenoyl-sn-glycero-3-phosphate + ADP + H(+) [RHEA:40351]
  1-hexadecanoyl-2-(5Z,8Z,11Z,14Z-eicosatetraenoyl)-sn-glycerol + ATP = 1-hexadecanoyl-2-(5Z,8Z,11Z,14Z-eicosatetraenoyl)-sn-glycero-3-phosphate + ADP + H(+) [RHEA:40335]
  1-eicosanoyl-2-(5Z,8Z,11Z,14Z)-eicosatetraenoyl-sn-glycerol + ATP = 1-eicosanoyl-2-(5Z,8Z,11Z,14Z)-eicosatetraenoyl-sn-glycero-3-phosphate + ADP + H(+) [RHEA:40331]
  1,2-di-(9Z,12Z-octadecadienoyl)-sn-glycerol + ATP = 1,2-di-(9Z,12Z-octadecadienoyl)-sn-glycero-3-phosphate + ADP + H(+) [RHEA:40355]
Member. Genes: DPX16_8272 (A0A3N0YG54)
  1,2-di-(9Z-octadecenoyl)-sn-glycerol + ATP = 1,2-di-(9Z-octadecenoyl)-sn-glycero-3-phosphate + ADP + H(+) [RHEA:40327]
  1-octadecanoyl-2-(5Z,8Z,11Z,14Z-eicosatetraenoyl)-sn-glycerol + ATP = 1-octadecanoyl-2-(5Z,8Z,11Z,14Z-eicosatetraenoyl)-sn-glycero-3-phosphate + ADP + H(+) [RHEA:40323]
  1,2-didecanoyl-sn-glycerol + ATP = 1,2-didecanoyl-sn-glycero-3-phosphate + ADP + H(+) [RHEA:43428]
